MapMan bin: Protein homeostasis > ubiquitin-proteasome system > N-degron pathways
Species: Tripterygium wilfordii
Database: MapMan bin assignment (PLAZA 5.0)
Identifier: 19.2.1
Parent bin: Protein homeostasis > ubiquitin-proteasome system
Child terms with annotated genes: Protein homeostasis > ubiquitin-proteasome system > N-degron pathways > Ac/N-degron pathway (8); Protein homeostasis > ubiquitin-proteasome system > N-degron pathways > Arg/N-degron pathway (18); Protein homeostasis > ubiquitin-proteasome system > N-degron pathways > Pro/N-degron pathway (24)

Protein homeostasis > ubiquitin-proteasome system > N-degron pathways > Ac/N-degron pathway (8):
TWI09G0044 TWI14G1006 TWI23G0186 TWI31G1427 TWI53G1778 TWI73G0756 TWI75G1110 TWI79G1465

Protein homeostasis > ubiquitin-proteasome system > N-degron pathways > Arg/N-degron pathway (18):
TWI74G1615, TWI59G0605, TWI60G0541, TWI73G0703, TWI14G1265, TWI36G1690, TWI77G0691, TWI81G1087, TWI32G1184, TWI34G1635, TWI23G0882, TWI32G0641, TWI75G0239, TWI60G0359, TWI09G1217, TWI74G1144, TWI73G0408, TWI32G1302

Protein homeostasis > ubiquitin-proteasome system > N-degron pathways > Pro/N-degron pathway (24):
TWI12G0231, TWI12G0775, TWI14G0856, TWI23G0089, TWI34G1345, TWI38G0522, TWI38G1717, TWI38G1793, TWI39G0345, TWI39G0400, TWI53G0127, TWI56G1131, TWI59G0554, TWI59G0593, TWI59G1118, TWI60G0570, TWI60G1569, TWI63G0514, TWI63G1607, TWI74G0393, TWI74G0699, TWI77G0833, TWI81G0166, TWI81G0175
